Redox homeostasis > thiol-based redox regulation > methionine sulfoxide reductase activities > methionine S-enantiomer sulfoxide reductase (MsrA)
Daucus carota, MapMan bin assignment (PLAZA 5.0)

Identifier: 10.4.4.1
Parent bin: Redox homeostasis > thiol-based redox regulation > methionine sulfoxide reductase activities

Genes assigned to this bin (5):
- DCAR_009460
- DCAR_014635
- DCAR_020167
- DCAR_021499
- DCAR_021598
